purine deoxyribonucleosides salvage in Chrysoparadoxa australica
Subsystem of phaeogem Chrysoparadoxa australica, a genome-scale metabolic model of Chrysoparadoxa australica. It holds 4 reactions and 21 genes.

- ATP + dADP → ADP + dATP in the cytosol. nucleoside diphosphate kinase, encoded by (C_australica_Contig_480_2_1) or (C_australica_Contig_484_10_3) or (C_australica_Contig_1582_3_1) or (C_australica_Contig_297_5_2) or (C_australica_Contig_981_2_5) or (C_australica_Contig_814_1_4 and C_australica_Contig_128_12_1) or (C_australica_Contig_900_2_1) or (C_australica_Contig_814_1_4) or (C_australica_Contig_95_8_2) or (C_australica_Contig_353_20_1) or (C_australica_Contig_624_8_1) or (C_australica_Contig_874_3_1) or (C_australica_Contig_1388_6_1) or (C_australica_Contig_731_5_2) or (C_australica_Contig_128_12_1) or (C_australica_Contig_623_5_1) or (C_australica_Contig_1903_2_1) or (C_australica_Contig_1329_2_1) or (C_australica_Contig_416_2_1) or (C_australica_Contig_379_2_1).
- 2'-deoxyadenosine + ATP → H+ + dAMP + ADP in the cytosol. deoxynucleoside kinase, encoded by (C_australica_Contig_11206_3_1) or (C_australica_Contig_4903_1_1).
- 2'-deoxyguanosine + ATP → H+ + dGMP + ADP in the cytosol. deoxynucleoside kinase, encoded by (C_australica_Contig_11206_3_1) or (C_australica_Contig_4903_1_1).
- ATP + dGDP → ADP + dGTP in the cytosol. nucleoside diphosphate kinase, encoded by (C_australica_Contig_480_2_1) or (C_australica_Contig_484_10_3) or (C_australica_Contig_1582_3_1) or (C_australica_Contig_297_5_2) or (C_australica_Contig_981_2_5) or (C_australica_Contig_814_1_4 and C_australica_Contig_128_12_1) or (C_australica_Contig_900_2_1) or (C_australica_Contig_814_1_4) or (C_australica_Contig_95_8_2) or (C_australica_Contig_353_20_1) or (C_australica_Contig_624_8_1) or (C_australica_Contig_874_3_1) or (C_australica_Contig_1388_6_1) or (C_australica_Contig_731_5_2) or (C_australica_Contig_128_12_1) or (C_australica_Contig_623_5_1) or (C_australica_Contig_1903_2_1) or (C_australica_Contig_1329_2_1) or (C_australica_Contig_416_2_1) or (C_australica_Contig_379_2_1).

Genes: C_australica_Contig_480_2_1, C_australica_Contig_484_10_3, C_australica_Contig_1582_3_1, C_australica_Contig_297_5_2, C_australica_Contig_981_2_5, C_australica_Contig_814_1_4, C_australica_Contig_128_12_1, C_australica_Contig_900_2_1, C_australica_Contig_95_8_2, C_australica_Contig_353_20_1, C_australica_Contig_624_8_1, C_australica_Contig_874_3_1, C_australica_Contig_1388_6_1, C_australica_Contig_731_5_2, C_australica_Contig_623_5_1, C_australica_Contig_1903_2_1, C_australica_Contig_1329_2_1, C_australica_Contig_416_2_1, C_australica_Contig_379_2_1, C_australica_Contig_11206_3_1, C_australica_Contig_4903_1_1